A KEGG organism pathway
Organism: Aegicerorhabdus qinzhovensis (Prokaryotes > Bacteria > other Gammaproteobacteria > Aegicerorhabdus)
Genes are placed on KEGG's reference pathway by orthology. The organism may not use every step.
Only part of this genome's gene assignments is listed here.

[Reactions]
  L-Threonine => 2-Oxobutanoate. L-Threonine <=> 2-Oxobutanoate + Ammonia (R00996, EC 4.3.1.19). Catalysed by threonine dehydratase: ilvA (WDB71_08280).

Name of this pathway: Valine, leucine and isoleucine biosynthesis - Aegicerorhabdus qinzhovensis
KEGG pathway aqn00290
Class: Metabolism > Amino acid metabolism
